Polypeptide chain elongation in Pelodictyon luteolum DSM 273

Class: Protein biosynthesis. Proteins placed by automatic annotation (unreviewed entries).

Other members. Genes: efp (Plut_1958, Q3B1I1)
